Pathway: Nitrogen metabolism - Dyadobacter pollutisoli
KEGG pathway dpf00910
Organism: Dyadobacter pollutisoli (Prokaryotes > Bacteria > Bacteroidota > Dyadobacter)
Genes are placed on KEGG's reference pathway by orthology. The organism may not use every step.
Class: Metabolism > Energy metabolism

Assimilatory nitrate reduction, nitrate => ammonia (module M00531, partly present)
(1) Nitrate => Nitrite. Nitrite + H2O + 2 Oxidized ferredoxin <=> Nitrate + 2 Reduced ferredoxin (R00791, EC 1.7.7.2). Catalysed by ferredoxin-nitrate reductase: ON006_14520.
(2) Nitrite => Ammonia. Ammonia + 3 NAD+ + 2 H2O <=> Nitrite + 3 NADH + 3 H+ (R00787, EC 1.7.1.15). Catalysed by nitrite reductase (NADH) large subunit: nirB (ON006_14500); nitrite reductase (NADH) small subunit: nirD (ON006_14495).

Further reactions
Ammonia => L-Glutamine. ATP + L-Glutamate + Ammonia <=> ADP + Orthophosphate + L-Glutamine (R00253, EC 6.3.1.2). Catalysed by glutamine synthetase: ON006_08090, ON006_08100, ON006_30210.
L-Glutamate <=> Ammonia. L-Glutamate + NAD+ + H2O <=> 2-Oxoglutarate + Ammonia + NADH + H+ (R00243, EC 1.4.1.3). Catalysed by glutamate dehydrogenase (NAD(P)+): ON006_22750.
L-Glutamate <=> Ammonia. L-Glutamate + NADP+ + H2O <=> 2-Oxoglutarate + Ammonia + NADPH + H+ (R00248, EC 1.4.1.13, 1.4.1.3). Catalysed by glutamate dehydrogenase (NAD(P)+): ON006_22750; glutamate synthase (NADPH) large chain: gltB (ON006_14825); glutamate synthase (NADPH) small chain: ON006_14830.
L-Glutamine => L-Glutamate. 2 L-Glutamate + NADP+ <=> L-Glutamine + 2-Oxoglutarate + NADPH + H+ (R00114, EC 1.4.1.13). Catalysed by glutamate synthase (NADPH) large chain: gltB; glutamate synthase (NADPH) small chain: ON006_14830.
CO2 => HCO3-. HCO3- + H+ <=> CO2 + H2O (R10092, EC 4.2.1.1). Catalysed by carbonic anhydrase: ON006_03620, can (ON006_30185), can (ON006_30805).
2-Nitropropane => Nitrite. Ethylnitronate + Oxygen + Reduced FMN <=> Acetaldehyde + Nitrite + FMN + H2O (R00025, EC 1.13.12.16). Catalysed by nitronate monooxygenase: ON006_12640.

Other genes on the map
ON006_14515: NarK family nitrate/nitrite MFS transporter [K02575]
